Organism: Ricinus communis
Source: PlantRegMap
Method: promoter scan with the factor's binding motif, no further support

Genes with the motif in their promoter (182):
27436.t000015, 27472.t000014, 27555.t000001, 27561.t000002, 27568.t000014, 27623.t000006, 27675.t000006, 27749.t000007, 27752.t000001, 27847.t000005, 27923.t000002, 27985.t000031, 28065.t000001, 28093.t000003, 28119.t000002, 28119.t000003, 28179.t000008, 28226.t000007, 28296.t000001, 28333.t000021, 28421.t000007, 28623.t000016, 28842.t000037, 28996.t000001, 29096.t000002,
29222.t000010, 29299.t000001, 29489.t000008, 29603.t000011, 29629.t000031, 29634.t000071, 29636.t000008, 29638.t000017, 29648.t000082, 29650.t000008, 29651.t000015, 29666.t000045, 29666.t000054, 29681.t000039, 29684.t000001, 29685.t000006, 29690.t000001, 29726.t000017, 29726.t000068, 29740.t000017, 29745.t000020, 29747.t000005, 29747.t000019, 29785.t000023, 29791.t000006,
29799.t000024, 29804.t000047, 29804.t000080, 29805.t000007, 29813.t000073, 29815.t000023, 29822.t000037, 29822.t000048, 29827.t000044, 29836.t000003, 29838.t000036, 29842.t000003, 29842.t000041, 29842.t000161, 29842.t000174, 29842.t000175, 29844.t000015, 29844.t000111, 29847.t000012, 29848.t000174, 29854.t000005, 29864.t000060, 29889.t000130, 29900.t000021, 29904.t000013,
29904.t000014, 29908.t000207, 29908.t000241, 29910.t000022, 29910.t000031, 29912.t000200, 29929.t000005, 29929.t000011, 29929.t000013, 29929.t000104, 29939.t000019, 29950.t000060, 29976.t000005, 29976.t000009, 29983.t000076, 29983.t000108, 29989.t000016, 29989.t000024, 29992.t000036, 29993.t000030, 29994.t000017, 30008.t000044, 30026.t000003, 30027.t000032, 30039.t000006,
30066.t000040, 30072.t000005, 30074.t000089, 30076.t000116, 30076.t000136, 30076.t000153, 30078.t000041, 30078.t000050, 30089.t000009, 30098.t000031, 30099.t000002, 30108.t000003, 30115.t000032, 30115.t000037, 30128.t000336, 30131.t000270, 30131.t000367, 30138.t000145, 30143.t000040, 30143.t000046, 30143.t000053, 30147.t000090, 30147.t000125, 30147.t000234, 30147.t000364,
30147.t000479, 30147.t000772, 30150.t000012, 30150.t000026, 30156.t000028, 30156.t000030, 30169.t000022, 30169.t000158, 30169.t000159, 30170.t000028, 30170.t000143, 30170.t000388, 30170.t000425, 30170.t000621, 30170.t000654, 30170.t000657, 30174.t000099, 30174.t000147, 30174.t000174, 30174.t000288, 30174.t000436, 30180.t000007, 30189.t000009, 30190.t000335, 30190.t000442,
30190.t000467, 30190.t000478, 30208.t000005, 30221.t000019, 30287.t000001, 31051.t000001, 31118.t000001, 31268.t000001, 31478.t000003, 31678.t000001, 31678.t000002, 31967.t000002, 32236.t000001, 32759.t000001, 32769.t000001, 32949.t000002, 33152.t000001, 33160.t000002, 34330.t000001, 35256.t000002, 36583.t000001, 36940.t000002, 37690.t000001, 38068.t000001, 39114.t000001,
41490.t000001, 43571.t000001, 46781.t000001, 47398.t000001, 51653.t000001, 53907.t000001, 57404.t000002

Regulon: 29729.t000102 targets
